Transport, extracellular in Flavobacterium seoulense EM1321
Subsystem of EMBL GEMs Flavobacterium seoulense EM1321, a genome-scale metabolic model of Flavobacterium seoulense EM1321. It holds 31 reactions and 12 genes.
The model file names no subsystems; reactions are grouped by the subsystem or pathway that their identifiers have in BiGG, VMH, KEGG or MetaCyc, so a group may be only a fragment of its pathway.

- Acetaldehyde [extracellular space] ⇌ Acetaldehyde [cytosol]. Acetaldehyde reversible transport, spontaneous (no gene).
- D Arabinose [extracellular space] ⇌ D Arabinose [cytosol]. D arabinose reversible transport, no gene assigned.
- L-Arginine [extracellular space] + H+ [extracellular space] → L-Arginine [cytosol] + H+ [cytosol]. L arganine reversible transport via proton symport, encoded by WP_035659875.1.
- Choline [extracellular space] + H+ [extracellular space] ⇌ Choline [cytosol] + H+ [cytosol]. Choline transport via proton symport, no gene assigned.
- CO2 [extracellular space] ⇌ CO2 [cytosol]. CO2 transporter via diffusion, spontaneous (no gene).
- Deoxyadenosine [extracellular space] + H+ [extracellular space] → Deoxyadenosine [cytosol] + H+ [cytosol]. Deoxyadenosine transport in via proton symport, encoded by WP_035661722.1.
- Deoxycytidine [extracellular space] + H+ [extracellular space] → Deoxycytidine [cytosol] + H+ [cytosol]. Deoxycytidine transport in via proton symport, encoded by WP_035661722.1.
- Deoxyguanosine [extracellular space] + H+ [extracellular space] → Deoxyguanosine [cytosol] + H+ [cytosol]. Deoxyguanosine transport in via proton symport, encoded by WP_035661722.1.
- Deoxyinosine [extracellular space] + H+ [extracellular space] → Deoxyinosine [cytosol] + H+ [cytosol]. Deoxyinosine transport in via proton symport, encoded by WP_035661722.1.
- Deoxyuridine [extracellular space] + H+ [extracellular space] → Deoxyuridine [cytosol] + H+ [cytosol]. Deoxyuridine transport in via proton symport, encoded by WP_035661722.1.
- Ethanolamine [extracellular space] ⇌ Ethanolamine [cytosol]. Ethanolamine transport via diffusion  extracellular, no gene assigned.
- L-Fucose [extracellular space] + H+ [extracellular space] ⇌ L-Fucose [cytosol] + H+ [cytosol]. L-fucose transport via proton symport, encoded by WP_081824712.1.
- D-Glucose [extracellular space] + H+ [extracellular space] → D-Glucose [cytosol] + H+ [cytosol]. D-glucose transport in via proton symport, encoded by WP_081824651.1.
- Glycolate [extracellular space] + H+ [extracellular space] ⇌ Glycolate [cytosol] + H+ [cytosol]. Glycolate transport via proton symport, reversible, no gene assigned.
- Guanosine [extracellular space] + H+ [extracellular space] → Guanosine [cytosol] + H+ [cytosol]. Guanosine transport in via proton symport, encoded by WP_035661722.1.
- H2O [extracellular space] ⇌ H2O [cytosol]. H2O transport via diffusion, spontaneous (no gene).
- Hydrogen sulfide [extracellular space] ⇌ Hydrogen sulfide [cytosol]. H2St, spontaneous (no gene).
- H+ [extracellular space] + Potassium [extracellular space] → H+ [cytosol] + Potassium [cytosol]. Potassium reversible transport  via proton symport, encoded by WP_035660435.1.
- H+ [extracellular space] + Lactose [extracellular space] ⇌ H+ [cytosol] + Lactose [cytosol]. Lactose transport via proton symport, no gene assigned.
- Nicotinate [extracellular space] → Nicotinate [cytosol]. Nicotinic acid transport, no gene assigned.
- Ammonium [extracellular space] ⇌ Ammonium [cytosol]. Ammonia reversible transport, encoded by WP_035659425.1 or WP_035662314.1 (can also be spontaneous).
- Nitric oxide [extracellular space] ⇌ Nitric oxide [cytosol]. NO transport (diffusion), no gene assigned.
- O2 [extracellular space] ⇌ O2 [cytosol]. O2 transport  diffusion, spontaneous (no gene).
- H+ [extracellular space] + Phosphate [extracellular space] ⇌ H+ [cytosol] + Phosphate [cytosol]. Phosphate reversible transport via symport, encoded by WP_035661656.1.
- Sodium [extracellular space] + (R)-Pantothenate [extracellular space] ⇌ Sodium [cytosol] + (R)-Pantothenate [cytosol]. Pantothenate sodium symporter, encoded by WP_035661182.1.
- H+ [extracellular space] + L-Proline [extracellular space] ⇌ H+ [cytosol] + L-Proline [cytosol]. L proline reversible transport via proton symport, encoded by WP_035661182.1.
- Sodium [extracellular space] + L-Proline [extracellular space] → Sodium [cytosol] + L-Proline [cytosol]. Na+/Proline-L symporter, encoded by WP_035661182.1 or WP_035661965.1.
- Ornithine [cytosol] + Putrescine [extracellular space] ⇌ Putrescine [cytosol] + Ornithine [extracellular space]. Putrescine/ornithine antiporter, encoded by WP_035662335.1.
- H+ [extracellular space] + Succinate [extracellular space] ⇌ H+ [cytosol] + Succinate [cytosol]. Succinate transport via proton symport, encoded by WP_035660252.1.
- H+ [extracellular space] + Uridine [extracellular space] → H+ [cytosol] + Uridine [cytosol]. Uridine transport in via proton symport, encoded by WP_035661722.1.
- H+ [extracellular space] + Xanthosine [extracellular space] ⇌ H+ [cytosol] + Xanthosine [cytosol]. Xanthosine transport in via proton symport, encoded by WP_035661722.1.